Tetrahydrofolate biosynthesis in Mycobacterium vicinigordonae

Class: Cofactor biosynthesis. Proteins placed by automatic annotation (unreviewed entries).

Sub-pathway: 2-amino-4-hydroxy-6-hydroxymethyl-7,8-dihydropteridine diphosphate from 7,8-dihydroneopterin triphosphate
Step 3 of 4: dihydroneopterin aldolase (EC 4.1.2.25); 7,8-dihydroneopterin oxygenase (EC 1.13.11.81). Genes: folB (H0P51_26070, A0A7D6E5A0)
  7,8-dihydroneopterin = 6-hydroxymethyl-7,8-dihydropterin + glycolaldehyde [RHEA:10540]
  7,8-dihydroneopterin + O2 = 7,8-dihydroxanthopterin + glycolaldehyde + formate + H(+) [RHEA:45332]
Step 4 of 4: 2-amino-4-hydroxy-6-hydroxymethyldihydropteridine diphosphokinase (EC 2.7.6.3). Genes: folK (H0P51_26065, A0A7D6E4I2)
  6-hydroxymethyl-7,8-dihydropterin + ATP = (7,8-dihydropterin-6-yl)methyl diphosphate + AMP + H(+) [RHEA:11412]

Sub-pathway: 7,8-dihydrofolate from 2-amino-4-hydroxy-6-hydroxymethyl-7,8-dihydropteridine diphosphate and 4-aminobenzoate
Step 1 of 2: dihydropteroate synthase (EC 2.5.1.15). Genes: folP (H0P51_26075, A0A7D6DXB8)
  (7,8-dihydropterin-6-yl)methyl diphosphate + 4-aminobenzoate = 7,8-dihydropteroate + diphosphate [RHEA:19949]

Sub-pathway: 5,6,7,8-tetrahydrofolate from 7,8-dihydrofolate
Step 1 of 1: dihydrofolate reductase (EC 1.5.1.3). Genes: H0P51_10815 (A0A7D6E807)
  (6S)-5,6,7,8-tetrahydrofolate + NADP(+) = 7,8-dihydrofolate + NADPH + H(+) [RHEA:15009]
